A KEGG organism pathway
Organism: Parvimonas micra (Prokaryotes > Bacteria > other Bacillota > Parvimonas)
The steps and any description are KEGG's general ones. This genome's genes are matched to them by orthology.

Reaction sequence 1
1) Acetyl-[acyl-carrier protein] + Malonyl-[acyl-carrier protein] => Acetoacetyl-[acp]. Acetyl-[acyl-carrier protein] + Malonyl-[acyl-carrier protein] <=> Acetoacetyl-[acp] + CO2 + Acyl-carrier protein (R04355, EC 2.3.1.179). Catalysed by 3-oxoacyl-[acyl-carrier-protein] synthase II: NW74_06720.
2) Acetoacetyl-[acp] <=> (3R)-3-Hydroxybutanoyl-[acyl-carrier protein]. (3R)-3-Hydroxybutanoyl-[acyl-carrier protein] + NADP+ <=> Acetoacetyl-[acp] + NADPH + H+ (R04533, EC 1.1.1.100). Catalysed by 3-oxoacyl-[acyl-carrier protein] reductase: NW74_06725, NW74_07035.
3) (3R)-3-Hydroxybutanoyl-[acyl-carrier protein] <=> But-2-enoyl-[acyl-carrier protein]. (3R)-3-Hydroxybutanoyl-[acyl-carrier protein] <=> But-2-enoyl-[acyl-carrier protein] + H2O (R04428, EC 4.2.1.59). Catalysed by 3-hydroxyacyl-[acyl-carrier-protein] dehydratase: NW74_06715.
4) But-2-enoyl-[acyl-carrier protein] <=> Butyryl-[acp]. Butyryl-[acp] + NAD+ <=> But-2-enoyl-[acyl-carrier protein] + NADH + H+ (R04429, EC 1.3.1.9). Catalysed by enoyl-[acyl-carrier protein] reductase II: NW74_06740.
5) Butyryl-[acp] + Malonyl-[acyl-carrier protein] => 3-Oxohexanoyl-[acp]. Butyryl-[acp] + Malonyl-[acyl-carrier protein] <=> 3-Oxohexanoyl-[acp] + CO2 + Acyl-carrier protein (R04952, EC 2.3.1.179). Catalysed by 3-oxoacyl-[acyl-carrier-protein] synthase II: NW74_06720.
6) 3-Oxohexanoyl-[acp] <=> (3R)-3-Hydroxyhexanoyl-[acyl-carrier protein]. (3R)-3-Hydroxyhexanoyl-[acyl-carrier protein] + NADP+ <=> 3-Oxohexanoyl-[acp] + NADPH + H+ (R04953, EC 1.1.1.100). Catalysed by 3-oxoacyl-[acyl-carrier protein] reductase: NW74_06725, NW74_07035.
7) (3R)-3-Hydroxyhexanoyl-[acyl-carrier protein] <=> trans-Hex-2-enoyl-[acp]. (3R)-3-Hydroxyhexanoyl-[acyl-carrier protein] <=> trans-Hex-2-enoyl-[acp] + H2O (R04954, EC 4.2.1.59). Catalysed by 3-hydroxyacyl-[acyl-carrier-protein] dehydratase: NW74_06715.
8) trans-Hex-2-enoyl-[acp] <=> Hexanoyl-[acp]. Hexanoyl-[acp] + NAD+ <=> trans-Hex-2-enoyl-[acp] + NADH + H+ (R04955, EC 1.3.1.9). Catalysed by enoyl-[acyl-carrier protein] reductase II: NW74_06740.
9) Hexanoyl-[acp] + Malonyl-[acyl-carrier protein] => 3-Oxooctanoyl-[acp]. Hexanoyl-[acp] + Malonyl-[acyl-carrier protein] <=> 3-Oxooctanoyl-[acp] + CO2 + Acyl-carrier protein (R04957, EC 2.3.1.179). Catalysed by 3-oxoacyl-[acyl-carrier-protein] synthase II: NW74_06720.
10) 3-Oxooctanoyl-[acp] <=> (3R)-3-Hydroxyoctanoyl-[acyl-carrier protein]. (3R)-3-Hydroxyoctanoyl-[acyl-carrier protein] + NADP+ <=> 3-Oxooctanoyl-[acp] + NADPH + H+ (R04536, EC 1.1.1.100). Catalysed by 3-oxoacyl-[acyl-carrier protein] reductase: NW74_06725, NW74_07035.
11) (3R)-3-Hydroxyoctanoyl-[acyl-carrier protein] <=> trans-Oct-2-enoyl-[acp]. (3R)-3-Hydroxyoctanoyl-[acyl-carrier protein] <=> trans-Oct-2-enoyl-[acp] + H2O (R04537, EC 4.2.1.59). Catalysed by 3-hydroxyacyl-[acyl-carrier-protein] dehydratase: NW74_06715.
12) trans-Oct-2-enoyl-[acp] <=> Octanoyl-[acp]. Octanoyl-[acp] + NAD+ <=> trans-Oct-2-enoyl-[acp] + NADH + H+ (R04958, EC 1.3.1.9). Catalysed by enoyl-[acyl-carrier protein] reductase II: NW74_06740.
13) Octanoyl-[acp] + Malonyl-[acyl-carrier protein] => 3-Oxodecanoyl-[acp]. Octanoyl-[acp] + Malonyl-[acyl-carrier protein] <=> 3-Oxodecanoyl-[acp] + CO2 + Acyl-carrier protein (R04960, EC 2.3.1.179). Catalysed by 3-oxoacyl-[acyl-carrier-protein] synthase II: NW74_06720.
14) 3-Oxodecanoyl-[acp] <=> (3R)-3-Hydroxydecanoyl-[acyl-carrier protein]. (3R)-3-Hydroxydecanoyl-[acyl-carrier protein] + NADP+ <=> 3-Oxodecanoyl-[acp] + NADPH (R04534, EC 1.1.1.100). Catalysed by 3-oxoacyl-[acyl-carrier protein] reductase: NW74_06725, NW74_07035.
15) (3R)-3-Hydroxydecanoyl-[acyl-carrier protein] <=> trans-Dec-2-enoyl-[acp]. (3R)-3-Hydroxydecanoyl-[acyl-carrier protein] <=> trans-Dec-2-enoyl-[acp] + H2O (R04535, EC 4.2.1.59). Catalysed by 3-hydroxyacyl-[acyl-carrier-protein] dehydratase: NW74_06715.
16) trans-Dec-2-enoyl-[acp] <=> Decanoyl-[acp]. Decanoyl-[acp] + NAD+ <=> trans-Dec-2-enoyl-[acp] + NADH + H+ (R04961, EC 1.3.1.9). Catalysed by enoyl-[acyl-carrier protein] reductase II: NW74_06740.
17) Decanoyl-[acp] + Malonyl-[acyl-carrier protein] => 3-Oxododecanoyl-[acp]. Decanoyl-[acp] + Malonyl-[acyl-carrier protein] <=> 3-Oxododecanoyl-[acp] + CO2 + Acyl-carrier protein (R04963, EC 2.3.1.179). Catalysed by 3-oxoacyl-[acyl-carrier-protein] synthase II: NW74_06720.
18) 3-Oxododecanoyl-[acp] <=> (3R)-3-Hydroxydodecanoyl-[acyl-carrier protein]. (3R)-3-Hydroxydodecanoyl-[acyl-carrier protein] + NADP+ <=> 3-Oxododecanoyl-[acp] + NADPH + H+ (R04964, EC 1.1.1.100). Catalysed by 3-oxoacyl-[acyl-carrier protein] reductase: NW74_06725, NW74_07035.
19) (3R)-3-Hydroxydodecanoyl-[acyl-carrier protein] <=> trans-Dodec-2-enoyl-[acp]. (3R)-3-Hydroxydodecanoyl-[acyl-carrier protein] <=> trans-Dodec-2-enoyl-[acp] + H2O (R04965, EC 4.2.1.59). Catalysed by 3-hydroxyacyl-[acyl-carrier-protein] dehydratase: NW74_06715.
20) trans-Dodec-2-enoyl-[acp] <=> Dodecanoyl-[acyl-carrier protein]. Dodecanoyl-[acyl-carrier protein] + NAD+ <=> trans-Dodec-2-enoyl-[acp] + NADH + H+ (R04724, EC 1.3.1.9). Catalysed by enoyl-[acyl-carrier protein] reductase II: NW74_06740.
21) Dodecanoyl-[acyl-carrier protein] + Malonyl-[acyl-carrier protein] => 3-Oxotetradecanoyl-[acp]. Dodecanoyl-[acyl-carrier protein] + Malonyl-[acyl-carrier protein] <=> 3-Oxotetradecanoyl-[acp] + CO2 + Acyl-carrier protein (R04726, EC 2.3.1.179). Catalysed by 3-oxoacyl-[acyl-carrier-protein] synthase II: NW74_06720.
22) 3-Oxotetradecanoyl-[acp] <=> (3R)-3-Hydroxytetradecanoyl-[acyl-carrier protein]. (3R)-3-Hydroxytetradecanoyl-[acyl-carrier protein] + NADP+ <=> 3-Oxotetradecanoyl-[acp] + NADPH + H+ (R04566, EC 1.1.1.100). Catalysed by 3-oxoacyl-[acyl-carrier protein] reductase: NW74_06725, NW74_07035.
23) (3R)-3-Hydroxytetradecanoyl-[acyl-carrier protein] <=> trans-Tetradec-2-enoyl-[acp]. (3R)-3-Hydroxytetradecanoyl-[acyl-carrier protein] <=> trans-Tetradec-2-enoyl-[acp] + H2O (R04568, EC 4.2.1.59). Catalysed by 3-hydroxyacyl-[acyl-carrier-protein] dehydratase: NW74_06715.
24) trans-Tetradec-2-enoyl-[acp] <=> Tetradecanoyl-[acp]. Tetradecanoyl-[acp] + NAD+ <=> trans-Tetradec-2-enoyl-[acp] + NADH + H+ (R04966, EC 1.3.1.9). Catalysed by enoyl-[acyl-carrier protein] reductase II: NW74_06740.
25) Tetradecanoyl-[acp] + Malonyl-[acyl-carrier protein] => 3-Oxohexadecanoyl-[acp]. Tetradecanoyl-[acp] + Malonyl-[acyl-carrier protein] <=> 3-Oxohexadecanoyl-[acp] + CO2 + Acyl-carrier protein (R04968, EC 2.3.1.179). Catalysed by 3-oxoacyl-[acyl-carrier-protein] synthase II: NW74_06720.
26) 3-Oxohexadecanoyl-[acp] <=> (3R)-3-Hydroxypalmitoyl-[acyl-carrier protein]. (3R)-3-Hydroxypalmitoyl-[acyl-carrier protein] + NADP+ <=> 3-Oxohexadecanoyl-[acp] + NADPH + H+ (R04543, EC 1.1.1.100). Catalysed by 3-oxoacyl-[acyl-carrier protein] reductase: NW74_06725, NW74_07035.
27) (3R)-3-Hydroxypalmitoyl-[acyl-carrier protein] <=> trans-Hexadec-2-enoyl-[acp]. (3R)-3-Hydroxypalmitoyl-[acyl-carrier protein] <=> trans-Hexadec-2-enoyl-[acp] + H2O (R04544, EC 4.2.1.59). Catalysed by 3-hydroxyacyl-[acyl-carrier-protein] dehydratase: NW74_06715.
28) trans-Hexadec-2-enoyl-[acp] <=> Hexadecanoyl-[acp]. Hexadecanoyl-[acp] + NAD+ <=> trans-Hexadec-2-enoyl-[acp] + NADH + H+ (R04969, EC 1.3.1.9). Catalysed by enoyl-[acyl-carrier protein] reductase II: NW74_06740.

Reaction sequence 2 (genes listed for only part of it)
1) Acetyl-CoA <=> Malonyl-CoA. ATP + Acetyl-CoA + HCO3- <=> ADP + Orthophosphate + Malonyl-CoA (R00742, EC 6.4.1.2). Catalysed by acetyl-CoA carboxylase, biotin carboxylase subunit: NW74_06760; acetyl-CoA carboxylase carboxyl transferase subunit alpha: NW74_06750; acetyl-CoA carboxylase carboxyl transferase subunit beta: NW74_06755; acetyl-CoA carboxylase biotin carboxyl carrier protein: NW74_06765.
2) Malonyl-CoA => Malonyl-[acyl-carrier protein]. Malonyl-CoA + Acyl-carrier protein <=> CoA + Malonyl-[acyl-carrier protein] (R01626, EC 2.3.1.39). Catalysed by [acyl-carrier-protein] S-malonyltransferase: NW74_06730.
3) From the substrate of step 1: Acetyl-CoA => Acetyl-[acyl-carrier protein]. Reaction R01624. No gene is listed for this step.
4) Acetyl-[acyl-carrier protein] + Malonyl-[acyl-carrier protein] => Acetoacetyl-[acp]. Reaction R04355 (NW74_06720), as in step 1 of reaction sequence 1.
  Alternative to steps 3-4: Acetyl-CoA + Malonyl-[acyl-carrier protein] => Acetoacetyl-[acp]. Acetyl-CoA + Malonyl-[acyl-carrier protein] <=> Acetoacetyl-[acp] + CoA + CO2 (R10707, EC 2.3.1.180). Catalysed by 3-oxoacyl-[acyl-carrier-protein] synthase III: NW74_06745.

Further reactions
  Acyl-[acyl-carrier protein] + Malonyl-[acyl-carrier protein] => 3-Oxoacyl-[acyl-carrier protein]. Acyl-[acyl-carrier protein] + Malonyl-[acyl-carrier protein] <=> 3-Oxoacyl-[acyl-carrier protein] + CO2 + Acyl-carrier protein (R02768, EC 2.3.1.179). Catalysed by 3-oxoacyl-[acyl-carrier-protein] synthase II: NW74_06720.
  3-Oxoacyl-[acyl-carrier protein] <=> (3R)-3-Hydroxyacyl-[acyl-carrier protein]. (3R)-3-Hydroxyacyl-[acyl-carrier protein] + NADP+ <=> 3-Oxoacyl-[acyl-carrier protein] + NADPH + H+ (R02767, EC 1.1.1.100). Catalysed by 3-oxoacyl-[acyl-carrier protein] reductase: NW74_06725, NW74_07035.
  (3R)-3-Hydroxyacyl-[acyl-carrier protein] <=> trans-2,3-Dehydroacyl-[acyl-carrier protein]. (3R)-3-Hydroxyacyl-[acyl-carrier protein] <=> trans-2,3-Dehydroacyl-[acyl-carrier protein] + H2O (R10208, EC 4.2.1.59). Catalysed by 3-hydroxyacyl-[acyl-carrier-protein] dehydratase: NW74_06715.
  trans-2,3-Dehydroacyl-[acyl-carrier protein] <=> Acyl-[acyl-carrier protein]. Acyl-[acyl-carrier protein] + NAD+ <=> trans-2,3-Dehydroacyl-[acyl-carrier protein] + NADH + H+ (R01403, EC 1.3.1.9). Catalysed by enoyl-[acyl-carrier protein] reductase II: NW74_06740.
  Hexadecanoyl-[acp] + Malonyl-[acyl-carrier protein] => 3-Oxostearoyl-[acp]. Hexadecanoyl-[acp] + Malonyl-[acyl-carrier protein] <=> 3-Oxostearoyl-[acp] + Acyl-carrier protein + CO2 (R07762, EC 2.3.1.179). Catalysed by 3-oxoacyl-[acyl-carrier-protein] synthase II: NW74_06720.
  3-Oxostearoyl-[acp] <=> (3R)-3-Hydroxyoctadecanoyl-[acyl-carrier protein]. 3-Oxostearoyl-[acp] + NADPH + H+ <=> (3R)-3-Hydroxyoctadecanoyl-[acyl-carrier protein] + NADP+ (R07763, EC 1.1.1.100). Catalysed by 3-oxoacyl-[acyl-carrier protein] reductase: NW74_06725, NW74_07035.
  (3R)-3-Hydroxyoctadecanoyl-[acyl-carrier protein] <=> (2E)-Octadecenoyl-[acp]. (3R)-3-Hydroxyoctadecanoyl-[acyl-carrier protein] <=> (2E)-Octadecenoyl-[acp] + H2O (R07764, EC 2.3.1.-, 4.2.1.-). Catalysed by 3-hydroxyacyl-[acyl-carrier-protein] dehydratase: NW74_06715.
  (2E)-Octadecenoyl-[acp] <=> Octadecanoyl-[acyl-carrier protein]. (2E)-Octadecenoyl-[acp] + NADH + H+ <=> Octadecanoyl-[acyl-carrier protein] + NAD+ (R07765, EC 1.3.1.9). Catalysed by enoyl-[acyl-carrier protein] reductase II: NW74_06740.

Other genes on the map
  NW74_03895: acyl carrier protein [K02078]
  NW74_06770: acyl carrier protein [K02078]

The pathway described above: Fatty acid biosynthesis - Parvimonas micra
KEGG pathway pmic00061
Class: Metabolism > Lipid metabolism

Modules complete in this genome
  Fatty acid biosynthesis, initiation (M00082)
  Fatty acid biosynthesis, elongation (M00083)
